L-threonine degradation via oxydo-reductase pathway in Ornithinimicrobium humiphilum

Class: Amino-acid degradation. Proteins placed by automatic annotation (unreviewed entries).

Sub-pathway: glycine from L-threonine
Step 2 of 2: glycine C-acetyltransferase (EC 2.3.1.29). Genes: kbl (FB476_0907, A0A543KLT6)
  glycine + acetyl-CoA = (2S)-2-amino-3-oxobutanoate + CoA [RHEA:20736]
